Organism: Brassica oleracea
Source: MapMan bin assignment (PLAZA 5.0)

Genes assigned to this bin (2):
- BolC7t42812H
- BolC1t03428H

MapMan bin: Chromatin organisation > DNA methylation > ROS1-mediated DNA demethylation > ROS1-recruitment complex > component IDM2/IDM3
Identifier: 12.5.3.2.3
Parent bin: Chromatin organisation > DNA methylation > ROS1-mediated DNA demethylation > ROS1-recruitment complex
